A KEGG organism pathway
Organism: Burkholderia dolosa (Prokaryotes > Bacteria > Betaproteobacteria > Burkholderia)
Derived from the reference map by orthology, which does not show that the pathway is active here.

Reaction sequence 1:
1) Acetyl-CoA + Oxaloacetate <=> Citrate. Citrate + CoA <=> Acetyl-CoA + H2O + Oxaloacetate (R00351, EC 2.3.3.1, 2.3.3.5). Catalysed by citrate synthase: gltA (AK34_4483), AK34_547; 2-methylcitrate synthase: AK34_3199.
2) Citrate <=> cis-Aconitate. Citrate <=> cis-Aconitate + H2O (R01325, EC 4.2.1.3). Catalysed by aconitate hydratase 2 / 2-methylisocitrate dehydratase: acnB (AK34_5258); aconitate hydratase A / 2-methylisocitrate dehydratase: acnA (AK34_4494).
3) cis-Aconitate <=> Isocitrate. Isocitrate <=> cis-Aconitate + H2O (R01900, EC 4.2.1.3). Catalysed by aconitate hydratase 2 / 2-methylisocitrate dehydratase: acnB; aconitate hydratase A / 2-methylisocitrate dehydratase: acnA.
4) Isocitrate => Glyoxylate. Isocitrate <=> Succinate + Glyoxylate (R00479, EC 4.1.3.1). Catalysed by isocitrate/methylisocitrate lyase: aceA (AK34_1059).
5) Acetyl-CoA + Glyoxylate <=> (S)-Malate. (S)-Malate + CoA <=> Acetyl-CoA + H2O + Glyoxylate (R00472, EC 2.3.3.9). Catalysed by malate synthase: aceB (AK34_1055), glcB (AK34_4985).
6) (S)-Malate <=> Oxaloacetate. (S)-Malate + NAD+ <=> Oxaloacetate + NADH + H+ (R00342, EC 1.1.1.37). Catalysed by malate dehydrogenase: mdh (AK34_4490).

Further reactions:
Acetyl-CoA => Acetoacetyl-CoA. 2 Acetyl-CoA <=> CoA + Acetoacetyl-CoA (R00238, EC 2.3.1.9). Catalysed by acetyl-CoA C-acetyltransferase: AK34_1335, AK34_333, AK34_5292, AK34_5311.
Acetoacetyl-CoA => (R)-3-Hydroxybutanoyl-CoA. (R)-3-Hydroxybutanoyl-CoA + NADP+ <=> Acetoacetyl-CoA + NADPH + H+ (R01977, EC 1.1.1.36). Catalysed by acetoacetyl-CoA reductase: phbB-1 (AK34_1336), phbB (AK34_334), phbB (AK34_5117).
2-Phosphoglycolate => Glycolate. 2-Phosphoglycolate + H2O <=> Glycolate + Orthophosphate (R01334, EC 3.1.3.18). Catalysed by phosphoglycolate phosphatase: AK34_2058, gph (AK34_2613), AK34_3626.
Glycolate + Oxygen <=> Glyoxylate + Hydrogen peroxide (R00475, EC 1.1.3.15). Catalysed by glycolate dehydrogenase FAD-linked subunit: AK34_2416; glycolate dehydrogenase FAD-binding subunit: AK34_2417; glycolate dehydrogenase iron-sulfur subunit: AK34_2418.
Hydrogen peroxide => Oxygen. 2 Hydrogen peroxide <=> Oxygen + 2 H2O (R00009, EC 1.11.1.6). Catalysed by catalase: AK34_3063.
Glyoxylate + L-Glutamate => 2-Oxoglutarate + Glycine. Glycine + 2-Oxoglutarate <=> Glyoxylate + L-Glutamate (R00372, EC 2.6.1.-). Catalysed by 2-aminoadipate transaminase: AK34_4864, AK34_758.
Glyoxylate => Glycine. L-Alanine + Glyoxylate <=> Pyruvate + Glycine (R00369, EC 2.6.1.-). Catalysed by 2-aminoadipate transaminase: AK34_4864, AK34_758.
Glycine => L-Serine. 5,10-Methylenetetrahydrofolate + Glycine + H2O <=> Tetrahydrofolate + L-Serine (R00945, EC 2.1.2.1). Catalysed by glycine hydroxymethyltransferase: AK34_2370, glyA2 (AK34_3468).
Hydroxypyruvate => D-Glycerate. D-Glycerate + NAD+ <=> Hydroxypyruvate + NADH + H+ (R01388, EC 1.1.1.81). Catalysed by glyoxylate/hydroxypyruvate/2-ketogluconate reductase: ghrB (AK34_1379), AK34_2070; glyoxylate/hydroxypyruvate reductase: AK34_149, AK34_5742.
Hydroxypyruvate => D-Glycerate. D-Glycerate + NADP+ <=> Hydroxypyruvate + NADPH + H+ (R01392, EC 1.1.1.79, 1.1.1.81). Catalysed by glyoxylate/hydroxypyruvate/2-ketogluconate reductase: ghrB, AK34_2070; glyoxylate/hydroxypyruvate reductase: AK34_149, AK34_5742.
Glycine => Ammonia. Glycine + Tetrahydrofolate + NAD+ <=> 5,10-Methylenetetrahydrofolate + Ammonia + CO2 + NADH + H+ (R01221, EC 1.4.1.27). Catalysed by glycine cleavage system P protein (glycine dehydrogenase): gcvP (AK34_2942); dihydrolipoyl dehydrogenase: lpdA (AK34_1660), lpdA (AK34_972); glycine cleavage system T protein (aminomethyltransferase): gcvT (AK34_2940); glycine cleavage system H protein: gcvH (AK34_2941).
Glyoxylate => 2-Hydroxy-3-oxopropanoate. 2 Glyoxylate <=> 2-Hydroxy-3-oxopropanoate + CO2 (R00013, EC 4.1.1.47). Catalysed by tartronate-semialdehyde synthase: gcl (AK34_1247).
Oxalate => Formate. Oxalate <=> Formate + CO2 (R00522, EC 4.1.1.2). Catalysed by oxalate decarboxylase: AK34_3845.
Formate <=> CO2. Formate + NAD+ <=> H+ + CO2 + NADH (R00519, EC 1.17.1.9). Catalysed by formate dehydrogenase: fdh (AK34_5570); formate dehydrogenase major subunit: AK34_2144, fdnG (AK34_4445), AK34_4446; formate dehydrogenase iron-sulfur subunit: AK34_2143, fdxH (AK34_4444); formate dehydrogenase subunit delta: AK34_2145; formate dehydrogenase subunit gamma: AK34_2142, AK34_4443.
Glycolate <=> Glyoxylate. Glycolate + NADP+ <=> Glyoxylate + NADPH + H+ (R00465, EC 1.1.1.79). Catalysed by glyoxylate/hydroxypyruvate/2-ketogluconate reductase: ghrB, AK34_2070; glyoxylate/hydroxypyruvate reductase: AK34_149, AK34_5742.
Glycolate => Glyoxylate. Glycolate + Acceptor <=> Glyoxylate + Reduced acceptor (R00476, EC 1.1.99.14). Catalysed by glycolate dehydrogenase FAD-linked subunit: AK34_2416; glycolate dehydrogenase FAD-binding subunit: AK34_2417; glycolate dehydrogenase iron-sulfur subunit: AK34_2418.
L-Glutamate => L-Glutamine. ATP + L-Glutamate + Ammonia <=> ADP + Orthophosphate + L-Glutamine (R00253, EC 6.3.1.2). Catalysed by glutamine synthetase: AK34_116, AK34_947, glnA (AK34_958).
Hydroxypyruvate <=> 2-Hydroxy-3-oxopropanoate (R01394, EC 5.3.1.22). Catalysed by hydroxypyruvate isomerase: hyi (AK34_1246).
D-Glycerate <=> 2-Hydroxy-3-oxopropanoate. D-Glycerate + NAD+ <=> 2-Hydroxy-3-oxopropanoate + NADH + H+ (R01745, EC 1.1.1.60). Catalysed by 2-hydroxy-3-oxopropionate reductase: AK34_1245.
D-Glycerate <=> 2-Hydroxy-3-oxopropanoate. D-Glycerate + NADP+ <=> 2-Hydroxy-3-oxopropanoate + NADPH + H+ (R01747, EC 1.1.1.60). Catalysed by 2-hydroxy-3-oxopropionate reductase: AK34_1245.
D-Glycerate => 2-Phospho-D-glycerate. D-Glycerate + ATP <=> 2-Phospho-D-glycerate + ADP (R08572, EC 2.7.1.165). Catalysed by glycerate 2-kinase: AK34_1196.
Acetate => Acetyl-CoA. ATP + Acetate + CoA <=> AMP + Diphosphate + Acetyl-CoA (R00235, EC 6.2.1.1). Catalysed by acetyl-CoA synthetase: AK34_1850, AK34_3563, AK34_5313, acs (AK34_5434), acs (AK34_925).
4-Hydroxy-2-oxoglutarate <=> Pyruvate + Glyoxylate (R00470, EC 4.1.3.42). Catalysed by 2-dehydro-3-deoxyphosphogluconate aldolase / (4S)-4-hydroxy-2-oxoglutarate aldolase: eda (AK34_2488).
N-Formylderivatives => Formate. N-Formyl-L-glutamate + H2O <=> Formate + L-Glutamate (R00525, EC 3.5.1.68). Catalysed by N-formylglutamate deformylase: hutG (AK34_945).
N-Formylderivatives => Formate. 10-Formyltetrahydrofolate + H2O <=> Formate + Tetrahydrofolate (R00944, EC 3.5.1.10). Catalysed by formyltetrahydrofolate deformylase: purU (AK34_323), purU (AK34_3479).
N-Formylderivatives => Formate. L-Formylkynurenine + H2O <=> Formate + L-Kynurenine (R01959, EC 3.5.1.9). Catalysed by arylformamidase: kynB (AK34_507).
meso-Tartaric acid <=> 2-Hydroxy-3-oxosuccinate. meso-Tartaric acid + NAD+ <=> 2-Hydroxy-3-oxosuccinate + NADH + H+ (R02545, EC 1.1.1.93). Catalysed by tartrate dehydrogenase/decarboxylase / D-malate dehydrogenase: AK34_4379, AK34_4763, AK34_4949.
(R,R)-Tartaric acid <=> 2-Hydroxy-3-oxosuccinate. (R,R)-Tartaric acid + NAD+ <=> 2-Hydroxy-3-oxosuccinate + NADH + H+ (R06180, EC 1.1.1.93). Catalysed by tartrate dehydrogenase/decarboxylase / D-malate dehydrogenase: AK34_4379, AK34_4763, AK34_4949.

Compounds on the reference map, across all species:
Oxygen; CO2; Ammonia; Pyruvate; Acetyl-CoA; L-Glutamate; 2-Oxoglutarate; Hydrogen peroxide; Acetate; Oxaloacetate; Glycine; Succinate; Glyoxylate; L-Aspartate; Formate; L-Glutamine; L-Serine; Succinyl-CoA; Propanoyl-CoA; Glycerone phosphate; Butanoyl-CoA; (S)-Malate; Citrate; Glycolate; Hydroxypyruvate; 3-Phospho-D-glycerate; Oxalate; D-Glycerate; Glycolaldehyde; Isocitrate; Oxalyl-CoA; Acetoacetyl-CoA; cis-Aconitate; meso-Tartaric acid; 2-Phospho-D-glycerate; (S)-Methylmalonyl-CoA; Formyl-CoA; Crotonoyl-CoA; Pentanoyl-CoA; (R,R)-Tartaric acid; Dihydroxyfumarate; 2-Phosphoglycolate; 4-Hydroxy-2-oxoglutarate; 2-Hydroxy-3-oxopropanoate; D-Ribulose 1,5-bisphosphate; (R)-Methylmalonyl-CoA; Ethylene glycol; Mesaconate; 3-Ethylmalate; 3-Oxalomalate; 3-Propylmalate; Formyl phosphate; 2-Hydroxy-3-oxoadipate; 2-Hydroxy-3-oxosuccinate; trans-2,3-Epoxysuccinate; (R)-3-Hydroxybutanoyl-CoA; L-threo-3-Methylaspartate; L-Malyl-CoA; Iminoaspartate; L-erythro-3-Methylmalyl-CoA; 2-Methylfumaryl-CoA; N-Formylderivatives; (2S)-Ethylmalonyl-CoA; (2S)-Methylsuccinyl-CoA; D-erythro-3-Hydroxyaspartate; (2R)-Ethylmalonyl-CoA; D-Ribulose 1-phosphate

The pathway described above: Glyoxylate and dicarboxylate metabolism - Burkholderia dolosa
KEGG pathway bdl00630
Class: Metabolism > Carbohydrate metabolism

Modules complete in this genome:
Glyoxylate cycle (M00012)
Glycine cleavage system (M00621)

Related pathways:
Glycolysis / Gluconeogenesis; Citrate cycle (TCA cycle); Pentose phosphate pathway; Ascorbate and aldarate metabolism; Fatty acid degradation; Purine metabolism; Alanine, aspartate and glutamate metabolism; Glycine, serine and threonine metabolism; Cysteine and methionine metabolism; Pyruvate metabolism; Carbon fixation by Calvin cycle; Vitamin B6 metabolism; Nitrogen metabolism
